Organism: Eucalyptus grandis
Source: MapMan bin assignment (PLAZA 5.0)

Photoreceptor (2):
LOC104419062, LOC104422540

Signalling factor (2):
LOC104453955, Eucgr.B00480

Signalling factor (2):
- LOC104414222 (root phototropism protein 2)
- LOC104433535 (root phototropism protein 2)

MapMan bin: External stimuli response > light > UV-A/blue light > phototropin-mediated photoperception
Identifier: 26.1.2.2
Parent bin: External stimuli response > light > UV-A/blue light
Child terms with annotated genes: External stimuli response > light > UV-A/blue light > phototropin-mediated photoperception > phototropin photoreceptor (2); External stimuli response > light > UV-A/blue light > phototropin-mediated photoperception > phototropin signalling factor (PKS) (2); External stimuli response > light > UV-A/blue light > phototropin-mediated photoperception > phototropin signalling factor (RPT2) (2)
